PRPP biosynthesis

Organism: Ostreococcus lucimarinus
Source: OlucimarinusCyc enzyme list, placed on PMN pathways by enzyme name (computationally predicted pathway/genome database)

Steps:
1. D-ribose 5-phosphate + ATP => H+ + 5-phospho-α-D-ribose 1-diphosphate + AMP (EC 2.7.6.1; PRPPSYN-RXN)
   enzyme: ribose-phosphate diphosphokinase, encoded by FGENESH1_PG.C_CHR_15000085, E_GWEUK.14.264.1, EUGENE.1400010170

Genes (3): FGENESH1_PG.C_CHR_15000085, E_GWEUK.14.264.1, EUGENE.1400010170

Identifier: PWY0-662
Synonyms: 5-phosphoribosyl 1-pyrophosphate biosynthesis
Pathway class: Sugar Phosphate Biosynthesis
Linked pathways: D-ribose 5-phosphate -> pentose phosphate pathway (non-oxidative branch) -> ribose phosphorylation
Evidence in the reference record: experimental

Summary (from the reference record of this pathway):
General background: Phosphoribosyl-α-1-diphosphate (PRPP) is the starting point for the de novo biosynthesis of purines (see DENOVOPURINE3-PWY, superpathway of purine nucleotides de novo biosynthesis I) and histidine biosynthesis and is the phosphoribosyl donor involved in the biosynthesis and salvage of pyrimidines (see UMP biosynthesis, pyrimidine salvage pathway) and tryptophan biosynthesis. Therefore PRPP synthases catalyzing PRPP are believed to be essential for all free living organisms [PMID 15820655]. PRPP may be synthesized from ribose 5-phosphate by PRPP synthase or, alternately, by the enzymes phosphopentomutase, ribose 1-phosphokinase (putative), and ribose 1,5-bisphosphokinase as shown in E. coli [PMID 12700258]. About the pathway: The PRPP synthases catalyzing the formation of PRPP from ribose 5-phosphate (RPP) can be divided into two classes. Class 1 comprises the 'classical' PRPP synthases requiring inorganic phosphate (Pi) for maximal activity. Class 2 is a recently discovered novel group of PRPP synthases which do not need Pi for activity, exhibit a low specificity for diphosphoryl donors and lack allosteric regulation [PMID 11278632] [PMID 11604537]. The genes encoding four isoforms of 5-phospho-D-ribosyl alpha-1-diphosphate synthase, i.e. PRPP synthases 1 to 4 have been identified in Arabidopsis thaliana and partially characterized. PRPP synthases 1 and 2 belong to the classic class I and reach maximal activity only when provided with Pi whereas PRPP synthases 3 and 4 were independent of Pi for activity [PMID 10082968]. The occurrence of those two classes of PRPP synthases in plants has been discussed as a functional redundancy that may support the PRPP formation over a wide range and more independent of intracellular Pi concentrations.
